EMBL GEMs Paenibacillus herberti R33: Amino acids and related molecules
Organism: Paenibacillus herberti R33
24 reactions and 19 genes.
The model file names no subsystems; reactions are grouped by the subsystem or pathway that their identifiers have in BiGG, VMH, KEGG or MetaCyc, so a group may be only a fragment of its pathway.

1. Acetylornithine deacetylase (ACODA_1), EC 3.5.1.14, 3.5.1.16
   N2-Acetyl-L-ornithine + H2O → Acetate + L Ornithine  (cytosol)

2. N6 acetyl LL 2 6 diaminoheptanedioate amidohydrolase (ADPDA)
   H2O + N6 Acetyl LL 2 6 diaminopimelate ⇌ LL-2,6-Diaminoheptanedioate + Acetate  (cytosol)

3. Ornithine carbamoyltransferase (OCBT_1), EC 2.1.3.3
   Carbamoyl phosphate + L Ornithine ⇌ L-Citrulline + H+ + Phosphate  (cytosol)
   Genes: WP_089525888.1

4. Ornithine transaminase (ORNTA_1), EC 2.6.1.13
   2-Oxoglutarate + L Ornithine → L-Glutamate + L-Glutamate 5-semialdehyde  (cytosol)
   Genes: WP_089526913.1

5. Acetyl L L diaminopimelate aminotransferase (APTA1i)
   L-Glutamate + N Acetyl L 2 amino 6 oxopimelate → 2-Oxoglutarate + N6 Acetyl LL 2 6 diaminopimelate  (cytosol)
   Genes: WP_089524612.1

6. Histidinol phosphate transaminase (HSTPTr), EC 2.6.1.9
   L-Glutamate + 3-(Imidazol-4-yl)-2-oxopropyl phosphate → 2-Oxoglutarate + H+ + L-Histidinol phosphate  (cytosol)
   Genes: WP_089523718.1 or WP_089525543.1

7. Ornithine transacetylase (ORNTAC_1), EC 2.3.1.35
   N2-Acetyl-L-ornithine + L-Glutamate ⇌ N-Acetyl-L-glutamate + L Ornithine  (cytosol)
   Genes: WP_089524929.1

8. Tetrahydrodipicolinate acetyltransferase (APATi), EC 2.3.1.-, 2.3.1.89
   Acetyl-CoA + H2O + 2,3,4,5-Tetrahydrodipicolinate → CoA + N Acetyl L 2 amino 6 oxopimelate  (cytosol)
   Genes: WP_089526423.1

9. Arginase (ARGN_1), EC 3.5.3.1
   L-Arginine + H2O → Urea + L Ornithine  (cytosol)
   Genes: WP_089526912.1

10. Dihydroxy acid dehydratase  2 3 dihydroxy 3 methylpentanoate (DHAD3)
   (R)-2,3-Dihydroxy-3-methylpentanoate → H2O + R 2 Oxo 3 methylpentanoate  (cytosol)
   Genes: WP_089522472.1

11. Isoleucine dehydrogenase (ILEDHr), EC 1.4.1.20, 1.4.1.9
   H2O + L-Isoleucine + NAD+ ⇌ H+ + NADH + Ammonium + R 2 Oxo 3 methylpentanoate  (cytosol)
   Genes: WP_089525111.1

12. 2 3 diketo 5 methylthiopentyl 1 phosphate enolase (DM1PE), EC 3.1.3.77, 5.3.2.5
   2,3-diketo-5-methylthio-1-phosphopentane ⇌ H+ + 2 hydroxy 3 keto 5 methylthiopentenyl 1 phosphate  (cytosol)
   Genes: WP_089524611.1

13. 2 hydroxy 3 keto 5 methylthiopentenyl 1 phosphate phophatase (HKM1PP)
   H2O + 2 hydroxy 3 keto 5 methylthiopentenyl 1 phosphate → H+ + Phosphate + 1 2 dihydroxy 3 keto 5 methylthiopentene  (cytosol)
   Genes: WP_089523662.1

14. 3 hydroxyisobutyrate dehydrogenase (HIBD)
   NAD+ + 3-Hydroxy-2-methylpropanoate → H+ + NADH + 2R 2 Methyl 3 oxopropanoate  (cytosol)

15. Imidazole glycerol 3 phosphate synthase (IG3PS_1), EC 2.4.2.-, 4.1.3.-, 4.3.2.
   L-Glutamine + 5-[(5-phospho-1-deoxyribulos-1-ylamino)methylideneamino]-1-(5-phosphoribosyl)imidazole-4-carboxamide → 5-Amino-1-(5-Phospho-D-ribosyl)imidazole-4-carboxamide + D-erythro-1-(Imidazol-4-yl)glycerol 3-phosphate + L-Glutamate + 2 H+  (cytosol)
   Genes: WP_089525545.1

16. Imidazoleglycerol phosphate dehydratase (IGPDH_1), EC 4.2.1.19
   D-erythro-1-(Imidazol-4-yl)glycerol 3-phosphate + H+ → H2O + 3-(Imidazol-4-yl)-2-oxopropyl phosphate  (cytosol)
   Genes: WP_089525542.1

17. Methylmalonate semialdehyde dehydrogenase  acylating (MMSDHir)
   CoA + NAD+ + S Methylmalonate semialdehyde → CO2 + NADH + Propanoyl-CoA  (cytosol)
   Genes: WP_089522440.1

18. Phosphoribosyl AMP cyclohydrolase (PRAMPC_1), EC 3.5.4.19
   H+ + H2O + 1-(5-Phosphoribosyl)-AMP → 1-(5-Phosphoribosyl)-5-[(5-phosphoribosylamino)methylideneamino]imidazole-4-carboxamide  (cytosol)
   Genes: WP_089525546.1

19. 5 deoxyribos 5 ylhomocysteinase (RHCYS), EC 4.4.1.21
   H2O + S-Ribosyl-L-homocysteine → L-Homocysteine + D-Ribose  (cytosol)

20. O succinylhomoserine lyase  methanethiol (SHSL3), EC 4.2.99.9
   O-Succinyl-L-homoserine + Methanethiol → H+ + L-Methionine + Succinate  (cytosol)
   Genes: WP_089526660.1

21. L methionine S oxide reductase  H2O2 (METSR_S2)
   Hydrogen peroxide + L-Methionine → H2O + L Methionine S oxide  (cytosol)
   Genes: WP_089526943.1

22. L methionine S oxide reductase  trdrd (METSR_S1), EC 1.8.4.13, 1.8.4.14
   Reduced thioredoxin + L Methionine S oxide → H2O + L-Methionine + Oxidized thioredoxin  (cytosol)
   Genes: WP_089526943.1

23. Tryptophanase  L cysteine (TRPAS1), EC 4.4.1.1, 4.4.1.28, 4.4.1.8
   L-Cysteine + H2O → H+ + Hydrogen sulfide + Ammonium + Pyruvate  (cytosol)
   Genes: WP_089526660.1

24. 2 keto 4 methylthiobutyrate transamination (UNK5)
   L-Aspartate + 2-keto-4-methylthiobutyrate → L-Methionine + Oxaloacetate  (cytosol)
   Genes: WP_089523658.1